# WDR20
Organism: Homo sapiens
Evidence: text mining, prediction, high-throughput screens or automatic expansion of pathway diagrams; not curated as such by hand
Identifier: Q8TBZ3
Protein name: WD repeat-containing protein 20

Text-mined or predicted regulation:
- Transcription factors without a cited paper, each regulates transcription of WDR20: CEBPA, E2F1, EGR1, ETS1, FOXA1, FOXP1, GATA3, HNF4A, RUNX1, TFAP2C, ZNF263 [PAZAR, DoRothEA confidence D]; CTCF [ARACNe-GTEx, PAZAR, DoRothEA confidence D]; MXI1 [ReMap, DoRothEA confidence D]; ZEB1 [ENCODE-proximal]